Organism: Arsukibacterium ikkense. Proteins placed by automatic annotation (unreviewed entries).

Sub-pathway: L-serine from 3-phospho-D-glycerate
Step 1 of 3: phosphoglycerate dehydrogenase (EC 1.1.1.95); 2-oxoglutarate reductase (EC 1.1.1.399). Genes: WG68_09820 (A0A0M2V7M2)
  (2R)-3-phosphoglycerate + NAD(+) = 3-phosphooxypyruvate + NADH + H(+) [RHEA:12641]
  (R)-2-hydroxyglutarate + NAD(+) = 2-oxoglutarate + NADH + H(+) [RHEA:49612]
Step 2 of 3: phosphoserine transaminase (EC 2.6.1.52). Genes: serC (WG68_03980, A0A0M2VA10)
  O-phospho-L-serine + 2-oxoglutarate = 3-phosphooxypyruvate + L-glutamate [RHEA:14329]
  4-(phosphooxy)-L-threonine + 2-oxoglutarate = (R)-3-hydroxy-2-oxo-4-phosphooxybutanoate + L-glutamate [RHEA:16573]
Step 3 of 3: phosphoserine phosphatase (EC 3.1.3.3). Genes: WG68_09165 (A0A0M2V4Y2)
  O-phospho-D-serine + H2O = D-serine + phosphate [RHEA:24873]
  O-phospho-L-serine + H2O = L-serine + phosphate [RHEA:21208]

Pathway: L-serine biosynthesis (amino-acid biosynthesis) in Arsukibacterium ikkense.
